Organism: Cytospora chrysosperma. Proteins placed by automatic annotation (unreviewed entries).

Other members. Genes: VSDG_07594 (A0A423VLP4)

Pathway: protein lipoylation via exogenous pathway (protein modification) in Cytospora chrysosperma.
